EMBL GEMs Lutibacter agarilyticus DSM 29150: Lysine metabolism
Organism: Lutibacter agarilyticus DSM 29150
16 reactions and 7 genes.
The model file names no subsystems; reactions are grouped by the subsystem or pathway that their identifiers have in BiGG, VMH, KEGG or MetaCyc, so a group may be only a fragment of its pathway.

reaction | equation | compartment | EC | gene rule | PMID
LYSMO: Lysine oxygenase | L-Lysine + O2 -> CO2 + H+ + H2O + 5-Aminopentanamide | cytosol | 1.13.12.2 | - | -
APENTAMAH | H2O + 5-Aminopentanamide -> 5-Aminopentanoate + Ammonia | cytosol | 3.5.1.30 | WP_089381728.1 | -
APTNAT: 5-aminopentanoate:2-oxoglutarate aminotransferase | 2-Oxoglutarate + 5-Aminopentanoate <-> L-Glutamate + 5-Oxopentanoate | cytosol | 2.6.1.48 | - | -
AATA: 2 aminoadipate transaminase | L-Glutamate + 2 Oxoadipate <-> 2-Oxoglutarate + L 2 Aminoadipate | cytosol | 2.6.1.39 | - | -
OXPTNDH: Glutarate-semialdehyde:NAD+ oxidoreductase | H2O + Nicotinamide adenine dinucleotide + 5-Oxopentanoate -> 2 H+ + Nicotinamide adenine dinucleotide - reduced + Glutarate | cytosol | 1.2.1.20 | WP_089379792.1 or WP_089380546.1 | -
GLCOAS: Glutaryl-CoA synthetase | ATP + Coenzyme A + Glutarate -> ADP + Phosphate + Glutaryl-CoA | cytosol | 6.2.1.6 | WP_089379866.1 | -
GLUTCOADHc: Glutaryl-CoA dehydrogenase (citosol) | Flavin adenine dinucleotide oxidized + H+ + Glutaryl-CoA -> Crotonoyl-CoA + CO2 + Flavin adenine dinucleotide reduced | cytosol | 1.3.99.7 | WP_089380470.1 | -
LYSRC: Lysine racemase | L-Lysine <-> D-Lysine | cytosol | 5.1.1.9 | - | -
DLYSPYRAT: D Lysinepyruvate aminotransferase | Pyruvate + D-Lysine <-> D-Alanine + 6-Amino-2-oxohexanoate | cytosol | - | - | -
AOXHEXCYCL: PPD2CSPp spontaneous cyclization reaction | 6-Amino-2-oxohexanoate <-> H2O + Delta1-Piperideine-2-carboxylate | cytosol | - | - | -
1PPDCRc: L PipecolateNADP 2 oxidoreductase | H+ + Nicotinamide adenine dinucleotide phosphate - reduced + Delta1-Piperideine-2-carboxylate -> Nicotinamide adenine dinucleotide phosphate + L-Pipecolate | cytosol | 1.5.1.21 | - | -
LPCOXc: L Pipecolateoxygen 1 6 oxidoreductase | O2 + L-Pipecolate -> H+ + Hydrogen peroxide + 2,3,4,5-Tetrahydropyridine-2-carboxylate | cytosol | 1.5.3.7 | - | -
AADSACYCL: AAPSAS | H+ + H2O + 2,3,4,5-Tetrahydropyridine-2-carboxylate <-> L 2 Aminoadipate 6 semialdehyde | cytosol | 1.2.1.31, 1.4.1.18 | - | -
AASAD3: L-aminoadipate-semialdehyde dehydrogenase (NADH) | H2O + Nicotinamide adenine dinucleotide + L 2 Aminoadipate 6 semialdehyde -> 2 H+ + Nicotinamide adenine dinucleotide - reduced + L 2 Aminoadipate | cytosol | 1.2.1.31 | WP_089380487.1 | -
OXOADLR: 2 Oxoadipatelipoamde 2 oxidoreductase decarboxylating and acceptor succinylating | H+ + 2 Oxoadipate + Lipoamide -> CO2 + S-Glutaryldihydrolipoamide | cytosol | 1.2.4.2 | - | -
GLCOASYNT: Glutaryl CoAdihydrolipoamide S succinyltransferase | Coenzyme A + S-Glutaryldihydrolipoamide -> Dihydrolipoamide + Glutaryl-CoA | cytosol | 2.3.1.61 | WP_089382399.1 | -

Genes: WP_089380487.1, WP_089381728.1, WP_089379866.1, WP_089382399.1, WP_089380470.1, WP_089379792.1, WP_089380546.1